# Protein translocation > mitochondrion > inner mitochondrion membrane TIM translocation system > component Pam16

Organism: Hordeum vulgare
Source: MapMan bin assignment (PLAZA 5.0)

Genes assigned to this bin (3):
- Horvu_MOREX_3H01G636200
- Horvu_MOREX_3H01G679900
- Horvu_MOREX_1H01G261500

Identifier: 23.2.3.1
Parent bin: Protein translocation > mitochondrion > inner mitochondrion membrane TIM translocation system
